Protein lipoylation via endogenous pathway in Geodermatophilus telluris

Class: Protein modification. Proteins placed by automatic annotation (unreviewed entries).

Sub-pathway: protein N(6)-(lipoyl)lysine from octanoyl-[acyl-carrier-protein]
Step 1 of 2: lipoyl(octanoyl) transferase (EC 2.3.1.181). Genes: lipB (SAMN05660690_3554, A0A1G6SEQ8)
  octanoyl-[ACP] + L-lysyl-[protein] = N(6)-octanoyl-L-lysyl-[protein] + holo-[ACP] + H(+) [RHEA:17665]
Step 2 of 2: lipoyl synthase (EC 2.8.1.8). Genes: lipA (SAMN05660690_3559, A0A1G6SD46)
  [[Fe-S] cluster scaffold protein carrying a second [4Fe-4S](2+) cluster] + N(6)-octanoyl-L-lysyl-[protein] + 2 oxidized [2Fe-2S]-[ferredoxin] + 2 S-adenosyl-L-methionine + 4 H(+) = [[Fe-S] cluster scaffold protein] + N(6)-[(R)-dihydrolipoyl]-L-lysyl-[protein] + 4 Fe(3+) + 2 hydrogen sulfide + 2 5'-deoxyadenosine + 2 L-methionine + 2 reduced [2Fe-2S]-[ferredoxin] [RHEA:16585]
